L-isoleucine biosynthesis in Nocardioides immobilis

Class: Amino-acid biosynthesis. Proteins placed by automatic annotation (unreviewed entries).

Sub-pathway: 2-oxobutanoate from pyruvate
Step 1 of 3: (R)-citramalate synthase (EC 2.3.3.21). Genes: D0Z08_06510 (A0A417Y5G4)
  pyruvate + acetyl-CoA + H2O = (3R)-citramalate + CoA + H(+) [RHEA:19045]

Sub-pathway: L-isoleucine from 2-oxobutanoate
Step 1 of 4: acetolactate synthase (EC 2.2.1.6). Genes: D0Z08_06665 (A0A417Y5K9), D0Z08_06670 (A0A417Y5Z3)
  2 pyruvate + H(+) = (2S)-2-acetolactate + CO2 [RHEA:25249]
Step 2 of 4: ketol-acid reductoisomerase (NADP(+)) (EC 1.1.1.86); ketol-acid reductoisomerase [NAD(P)(+)] (EC 1.1.1.383). Genes: ilvC (D0Z08_06660, A0A417Y5P1)
  (2R)-2,3-dihydroxy-3-methylbutanoate + NADP(+) = (2S)-2-acetolactate + NADPH + H(+) [RHEA:22068]
  (2R,3R)-2,3-dihydroxy-3-methylpentanoate + NADP(+) = (S)-2-ethyl-2-hydroxy-3-oxobutanoate + NADPH + H(+) [RHEA:13493]
Step 3 of 4: dihydroxy-acid dehydratase (EC 4.2.1.9). Genes: ilvD (D0Z08_06730, A0A417Y5L9)
  (2R)-2,3-dihydroxy-3-methylbutanoate = 3-methyl-2-oxobutanoate + H2O [RHEA:24809]
  (2R,3R)-2,3-dihydroxy-3-methylpentanoate = (S)-3-methyl-2-oxopentanoate + H2O [RHEA:27694]
Step 4 of 4: branched-chain-amino-acid transaminase (EC 2.6.1.42). Genes: D0Z08_06525 (A0A417Y5R5)
  L-isoleucine + 2-oxoglutarate = (S)-3-methyl-2-oxopentanoate + L-glutamate [RHEA:24801]
  L-valine + 2-oxoglutarate = 3-methyl-2-oxobutanoate + L-glutamate [RHEA:24813]
  L-leucine + 2-oxoglutarate = 4-methyl-2-oxopentanoate + L-glutamate [RHEA:18321]
